Tetrahydrofolate biosynthesis in Mycobacterium dioxanotrophicus

Class: Cofactor biosynthesis. Proteins placed by automatic annotation (unreviewed entries).

Sub-pathway: 2-amino-4-hydroxy-6-hydroxymethyl-7,8-dihydropteridine diphosphate from 7,8-dihydroneopterin triphosphate
Step 3 of 4: dihydroneopterin aldolase (EC 4.1.2.25); 7,8-dihydroneopterin oxygenase (EC 1.13.11.81). Genes: BTO20_04090 (A0A1Y0BYB6)
  7,8-dihydroneopterin = 6-hydroxymethyl-7,8-dihydropterin + glycolaldehyde [RHEA:10540]
  7,8-dihydroneopterin + O2 = 7,8-dihydroxanthopterin + glycolaldehyde + formate + H(+) [RHEA:45332]
Step 4 of 4: 2-amino-4-hydroxy-6-hydroxymethyldihydropteridine diphosphokinase (EC 2.7.6.3). Genes: BTO20_04095 (A0A1Y0BYC2)
  6-hydroxymethyl-7,8-dihydropterin + ATP = (7,8-dihydropterin-6-yl)methyl diphosphate + AMP + H(+) [RHEA:11412]

Sub-pathway: 7,8-dihydrofolate from 2-amino-4-hydroxy-6-hydroxymethyl-7,8-dihydropteridine diphosphate and 4-aminobenzoate
Step 1 of 2: dihydropteroate synthase (EC 2.5.1.15). Genes: BTO20_04085 (A0A1Y0BYB0)
  (7,8-dihydropterin-6-yl)methyl diphosphate + 4-aminobenzoate = 7,8-dihydropteroate + diphosphate [RHEA:19949]

Sub-pathway: 5,6,7,8-tetrahydrofolate from 7,8-dihydrofolate
Step 1 of 1: dihydrofolate reductase (EC 1.5.1.3). Genes: BTO20_22300 (A0A1Y0C774)
  (6S)-5,6,7,8-tetrahydrofolate + NADP(+) = 7,8-dihydrofolate + NADPH + H(+) [RHEA:15009]
